EMBL GEMs Shimia marina CECT 7688: Aromatic Acid Breakdown
Organism: Shimia marina CECT 7688
3 reactions and 3 genes.
The model file names no subsystems; reactions are grouped by the subsystem or pathway that their identifiers have in BiGG, VMH, KEGG or MetaCyc, so a group may be only a fragment of its pathway.

1. HPA permease
   H+ [periplasm] + 3 Hydroxyphenylacetic acid [periplasm] -> H+ [cytosol] + 3 Hydroxyphenylacetic acid [cytosol]
   Genes: WP_058238361.1

2. HPA monooxygenase, EC 1.14.14.9
   H+ + NADH + O2 + 3 Hydroxyphenylacetic acid -> H2O + NAD+ + 3-4-Dihydroxyphenylacetate  (cytosol)

3. Phenylacetic acid transport via outer membrane porin
   Phenylacetic acid [extracellular space] <-> Phenylacetic acid [periplasm]
   Genes: WP_058238727.1 or WP_058239344.1

Genes: WP_058238361.1, WP_058238727.1, WP_058239344.1